Organism: Persicimonas caeni. Proteins placed by automatic annotation (unreviewed entries).

Sub-pathway: (S)-dihydroorotate from bicarbonate
Step 1 of 3: carbamoyl-phosphate synthase (glutamine-hydrolyzing) (EC 6.3.5.5); glutaminase (EC 3.5.1.2). Genes: carA (FIV42_27355, A0A4Y6Q166)
  hydrogencarbonate + L-glutamine + 2 ATP + H2O = carbamoyl phosphate + L-glutamate + 2 ADP + phosphate + 2 H(+) [RHEA:18633]
  L-glutamine + H2O = L-glutamate + NH4(+) [RHEA:15889]
Step 1 of 3: carbamoyl-phosphate synthase (glutamine-hydrolyzing) (EC 6.3.5.5); carbamoyl-phosphate synthase (ammonia) (EC 6.3.4.16). Genes: carB (FIV42_29210, A0A4Y6Q3W6)
  hydrogencarbonate + L-glutamine + 2 ATP + H2O = carbamoyl phosphate + L-glutamate + 2 ADP + phosphate + 2 H(+) [RHEA:18633]
  hydrogencarbonate + NH4(+) + 2 ATP = carbamoyl phosphate + 2 ADP + phosphate + 2 H(+) [RHEA:18029]
Step 2 of 3: aspartate carbamoyltransferase (EC 2.1.3.2). Genes: pyrB (FIV42_27350, A0A4Y6Q2B5)
  carbamoyl phosphate + L-aspartate = N-carbamoyl-L-aspartate + phosphate + H(+) [RHEA:20013]

Sub-pathway: orotate from (S)-dihydroorotate (quinone route)
Step 1 of 1: dihydroorotate dehydrogenase (quinone) (EC 1.3.5.2). Genes: pyrD (FIV42_03840, A0A4Y6PNX4)
  (S)-dihydroorotate + a quinone = orotate + a quinol [RHEA:30187]

Sub-pathway: UMP from orotate
Step 1 of 2: orotate phosphoribosyltransferase (EC 2.4.2.10). Genes: pyrE (FIV42_03205, A0A4Y6PNJ3)
  orotidine 5'-phosphate + diphosphate = orotate + 5-phospho-alpha-D-ribose 1-diphosphate [RHEA:10380]
Step 2 of 2: orotidine-5'-phosphate decarboxylase (EC 4.1.1.23). Genes: pyrF (FIV42_17665, A0A4Y6PW13)
  orotidine 5'-phosphate + H(+) = UMP + CO2 [RHEA:11596]

Pathway: UMP biosynthesis via de novo pathway (pyrimidine metabolism) in Persicimonas caeni.
